Phytohormone action > jasmonic acid > conjugation and degradation > jasmonoyl-amino acid synthetase (JAR1)
Lotus japonicus, MapMan bin assignment (PLAZA 5.0)

Identifier: 11.7.3.2
Parent bin: Phytohormone action > jasmonic acid > conjugation and degradation

Genes assigned to this bin (3):
- Lj1g0025763
- Lj3g0006374
- Lj6g0018508
